IMP biosynthesis via de novo pathway in Jannaschia pohangensis

Class: Purine metabolism. Proteins placed by automatic annotation (unreviewed entries).

Sub-pathway: IMP from 5-formamido-1-(5-phospho-D-ribosyl)imidazole-4-carboxamide
Step 1 of 1: IMP cyclohydrolase (EC 3.5.4.10); phosphoribosylaminoimidazolecarboxamide formyltransferase (EC 2.1.2.3). Genes: purH (SAMN04488095_2149, A0A1I3NGX3)
  IMP + H2O = 5-formamido-1-(5-phospho-D-ribosyl)imidazole-4-carboxamide [RHEA:18445]
  (6R)-10-formyltetrahydrofolate + 5-amino-1-(5-phospho-beta-D-ribosyl)imidazole-4-carboxamide = 5-formamido-1-(5-phospho-D-ribosyl)imidazole-4-carboxamide + (6S)-5,6,7,8-tetrahydrofolate [RHEA:22192]

Sub-pathway: N(1)-(5-phospho-D-ribosyl)glycinamide from 5-phospho-alpha-D-ribose 1-diphosphate
Step 1 of 2: amidophosphoribosyltransferase (EC 2.4.2.14). Genes: purF (SAMN04488095_0664, A0A1I3HP02)
  5-phospho-beta-D-ribosylamine + L-glutamate + diphosphate = 5-phospho-alpha-D-ribose 1-diphosphate + L-glutamine + H2O [RHEA:14905]
Step 2 of 2: phosphoribosylamine--glycine ligase (EC 6.3.4.13). Genes: purD (SAMN04488095_0083, A0A1I3V6W3)
  5-phospho-beta-D-ribosylamine + glycine + ATP = N(1)-(5-phospho-beta-D-ribosyl)glycinamide + ADP + phosphate + H(+) [RHEA:17453]

Sub-pathway: N(2)-formyl-N(1)-(5-phospho-D-ribosyl)glycinamide from N(1)-(5-phospho-D-ribosyl)glycinamide (10-formyl THF route)
Step 1 of 1: phosphoribosylglycinamide formyltransferase 1 (EC 2.1.2.2). Genes: purN (SAMN04488095_3223, A0A1I3SPC4)
  N(1)-(5-phospho-beta-D-ribosyl)glycinamide + (6R)-10-formyltetrahydrofolate = N(2)-formyl-N(1)-(5-phospho-beta-D-ribosyl)glycinamide + (6S)-5,6,7,8-tetrahydrofolate + H(+) [RHEA:15053]

Sub-pathway: 5-amino-1-(5-phospho-D-ribosyl)imidazole from N(2)-formyl-N(1)-(5-phospho-D-ribosyl)glycinamide
Step 1 of 2: phosphoribosylformylglycinamidine synthase (EC 6.3.5.3). Genes: purS (SAMN04488095_0838, A0A1I3I6I6), purL (SAMN04488095_0856, A0A1I3I8E6)
  N(2)-formyl-N(1)-(5-phospho-beta-D-ribosyl)glycinamide + L-glutamine + ATP + H2O = 2-formamido-N(1)-(5-O-phospho-beta-D-ribosyl)acetamidine + L-glutamate + ADP + phosphate + H(+) [RHEA:17129]
Step 1 of 2: phosphoribosylformylglycinamidine synthase (EC 6.3.5.3); glutaminase (EC 3.5.1.2). Genes: purQ (SAMN04488095_0829, A0A1I3I5V6)
  N(2)-formyl-N(1)-(5-phospho-beta-D-ribosyl)glycinamide + L-glutamine + ATP + H2O = 2-formamido-N(1)-(5-O-phospho-beta-D-ribosyl)acetamidine + L-glutamate + ADP + phosphate + H(+) [RHEA:17129]
  L-glutamine + H2O = L-glutamate + NH4(+) [RHEA:15889]
Step 2 of 2: phosphoribosylformylglycinamidine cyclo-ligase (EC 6.3.3.1). Genes: purM (SAMN04488095_3222, A0A1I3SRB9)
  2-formamido-N(1)-(5-O-phospho-beta-D-ribosyl)acetamidine + ATP = 5-amino-1-(5-phospho-beta-D-ribosyl)imidazole + ADP + phosphate + H(+) [RHEA:23032]

Sub-pathway: 5-amino-1-(5-phospho-D-ribosyl)imidazole-4-carboxylate from 5-amino-1-(5-phospho-D-ribosyl)imidazole (N5-CAIR route)
Step 1 of 2: 5-(carboxyamino)imidazole ribonucleotide synthase (EC 6.3.4.18). Genes: purK (SAMN04488095_1405, A0A1I3JRD7)
  5-amino-1-(5-phospho-beta-D-ribosyl)imidazole + hydrogencarbonate + ATP = 5-carboxyamino-1-(5-phospho-D-ribosyl)imidazole + ADP + phosphate + 2 H(+) [RHEA:19317]
Step 2 of 2: 5-(carboxyamino)imidazole ribonucleotide mutase (EC 5.4.99.18). Genes: purE (SAMN04488095_1406, A0A1I3JRE6)
  5-carboxyamino-1-(5-phospho-D-ribosyl)imidazole + H(+) = 5-amino-1-(5-phospho-D-ribosyl)imidazole-4-carboxylate [RHEA:13193]

Sub-pathway: 5-amino-1-(5-phospho-D-ribosyl)imidazole-4-carboxamide from 5-amino-1-(5-phospho-D-ribosyl)imidazole-4-carboxylate
Step 1 of 2: phosphoribosylaminoimidazolesuccinocarboxamide synthase (EC 6.3.2.6). Genes: purC (SAMN04488095_0841, A0A1I3I7J7)
  5-amino-1-(5-phospho-D-ribosyl)imidazole-4-carboxylate + L-aspartate + ATP = (2S)-2-[5-amino-1-(5-phospho-beta-D-ribosyl)imidazole-4-carboxamido]succinate + ADP + phosphate + 2 H(+) [RHEA:22628]
Step 2 of 2: adenylosuccinate lyase (EC 4.3.2.2). Genes: SAMN04488095_3033 (A0A1I3S9H4)
  N(6)-(1,2-dicarboxyethyl)-AMP = fumarate + AMP [RHEA:16853]
  (2S)-2-[5-amino-1-(5-phospho-beta-D-ribosyl)imidazole-4-carboxamido]succinate = 5-amino-1-(5-phospho-beta-D-ribosyl)imidazole-4-carboxamide + fumarate [RHEA:23920]
